# Systemic lupus erythematosus - Peromyscus leucopus (white-footed mouse)
KEGG pathway pleu05322
Organism: Peromyscus leucopus (white-footed mouse) (Eukaryotes > Animals > Mammals > Rodents)
Derived from the reference map by orthology, which does not show that the pathway is active here.
Class: Human Diseases > Immune disease

Systemic lupus erythematosus (SLE) is a prototypic autoimmune disease characterised by the production of IgG autoantibodies that are specific for self-antigens, such as DNA, nuclear proteins and certain cytoplasmic components, in association with a diverse array of clinical manifestations. The primary pathological findings in patients with SLE are those of inflammation, vasculitis, immune complex deposition, and vasculopathy. Immune complexes comprising autoantibody and self-antigen is deposited particulary in the renal glomeruli and mediate a systemic inflammatory response by activating complement or via Fc{gamma}R-mediated neutrophil and macrophage activation. Activation of complement (C5) leads to injury both through formation of the membrane attack complex (C5b-9) or by generation of the anaphylatoxin and cell activator C5a. Neutrophils and macrophages cause tissue injury by the release of oxidants and proteases.

## Interactions and regulation (reference wiring, genes placed by orthology)
* Key: -> activation, -| inhibition, => induced expression, =| repressed expression, --- binding, -+- dissociation, ..> indirect effect, -/- lost interaction, ... state change.
* the complex of C1s + C1qa/C1qb/C1qc + C1r -> the complex of 114705860 [C4] + C2
* the complex of 114705860 [C4] + C2 -> C3
* Cd80/Cd86 -> Cd28
* Cd40lg -> Cd40

## Genes
* 114681967: histone H2B-like [K11252]
* 114682366: uncharacterized protein LOC114682366 [K11253]
* 114682367: high affinity immunoglobulin gamma Fc receptor I [K06498]
* 114682387: histone H4 [K11254]
* 114682388: histone H2A type 2-B [K11251]
* 114682389: histone H2A type 2-C [K11251]
* 114682390: histone H2B type 1-J [K11252]
* 114682398: histone H2B type 2-F [K11252]
* 114682405: histone H2A type 2-A [K11251]
* 114682406: histone H2A type 2-A [K11251]
* Cd28 (114682485): T-cell-specific surface glycoprotein CD28 [K06470]
* 114682988: histone H2B type 3-A [K11252]
* 114682996: histone H3.3A-like [K11253]
* 114683000: histone H2A type 3 [K11251]
* 114683001: histone H2B type 3-B [K11252]
* 114683008: histone H3.1-like [K11253]
* 114683296: histone H2A.Z [K11251]
* 114683403: histone H3.3A-like [K11253]
* 114683788: histone H3-like centromeric protein A [K11253]
* Elane (114684136): neutrophil elastase [K01327; EC 3.4.21.37]
* Actn4 (114684682): alpha-actinin-4 isoform X3 [K05699]
* 114686242: histone H2A.Z-like [K11251]
* 114686347: HLA class II histocompatibility antigen, DP alpha 1 chain isoform X1 [K06752]
* 114686357: HLA class II histocompatibility antigen, DP beta 1 chain isoform X1 [K06752]
* 114686361: HLA class II histocompatibility antigen, DO alpha chain isoform X1 [K06752]
* 114686362: class II histocompatibility antigen, M beta 1 chain [K06752]
* 114686363: class II histocompatibility antigen, M alpha chain isoform X1 [K06752]
* C3 (114686534): complement C3 isoform X1 [K03990]
* 114687196: histone H2A-Bbd type 2/3-like [K11251]
* 114687203: histone H2A-Bbd type 2/3-like [K11251]
* 114687204: histone H2A-Bbd type 2/3-like [K11251]
* Cd86 (114687676): T-lymphocyte activation antigen CD86 isoform X1 [K05413]
* 114687855: histone H2A-Bbd type 1-like [K11251]
* 114688930: core histone macro-H2A.1 isoform X1 [K11251]
* 114689009: histone H2A-Bbd type 2/3-like [K11251]
* 114689124: rano class II histocompatibility antigen, A beta chain [K06752]
* 114689125: HLA class II histocompatibility antigen, DO beta chain isoform X1 [K06752]
* 114689891: low affinity immunoglobulin gamma Fc receptor III [K06463]
* 114690628: histone H3.3A [K11253]
* 114691171: histone H2AX [K11251]
* 114692073: histone H3.3A-like [K11253]
* Cd40 (114692638): tumor necrosis factor receptor superfamily member 5 isoform X1 [K03160]
* C8g (114692793): complement component C8 gamma chain isoform X1 [K03999]
* Ifng (114693330): interferon gamma [K04687]
* 114693970: histone H2A.V [K11251]
* 114694702: histone H2B subacrosomal variant-like [K11252]
* 114694704: histone H2B subacrosomal variant-like [K11252]
* Grin2b (114695020): glutamate receptor ionotropic, NMDA 2B [K05210]
* 114695027: histone H2A.J [K11251]
* 114695055: histone H4 [K11254]
* 114695098: small nuclear ribonucleoprotein Sm D1-like [K11087]
* Grin2a (114695532): glutamate receptor ionotropic, NMDA 2A [K05209]
* 114696006: histone H3.3A-like [K11253]
* Snrpd3 (114696486): small nuclear ribonucleoprotein Sm D3 [K11088]
* 114697163: histone H3.3A-like [K11253]
* C1qa (114697210): complement C1q subcomponent subunit A [K03986]
* C1qc (114697211): complement C1q subcomponent subunit C [K03988]
* C1qb (114697212): complement C1q subcomponent subunit B [K03987]
* C6 (114697334): complement component C6 [K03995]
* C7 (114697336): LOW QUALITY PROTEIN: complement component C7 [K03996]
* C9 (114697344): complement component C9 [K04000]
* 114697698: histone H3.3C-like [K11253]
* 114697740: histone H3.3A-like [K11253]
* Actn1 (114697781): alpha-actinin-1 isoform X1 [K05699]
* Il10 (114698039): interleukin-10 [K05443]
* Snrpd1 (114698169): small nuclear ribonucleoprotein Sm D1 isoform X1 [K11087]
* Snrpb (114699485): small nuclear ribonucleoprotein-associated proteins B and B' [K11086]
* 114699709: histone H3.3A-like [K11253]
* 114700064: histone H2A type 1-B [K11251]
* 114700069: histone H2B type 1-H [K11252]
* 114700072: histone H2B type 1-M [K11252]
* 114700081: histone H3.1-like [K11253]
* 114700094: histone H2B type 1-C/E/F/G/I-like [K11252]
* 114700101: histone H2A type 1-B [K11251]
* 114700106: histone H2A type 1-B [K11251]
* 114700112: histone H2A type 1-B [K11251]
* 114700121: histone H2A type 1-B [K11251]
* 114700131: histone H2B type 1-C/E/F/G/I-like [K11252]
* 114700141: histone H2B type 1-C/E/F/G/I-like [K11252]
* 114700156: histone H2B type 1-H [K11252]
* 114700172: histone H4 [K11254]
* 114700184: uncharacterized protein LOC114700184 [K11253]
* 114700479: histone H3.1 [K11253]
* 114700487: histone H3.1 [K11253]
* 114700495: histone H3 [K11253]
* 114700526: histone H2A type 1-B [K11251]
* 114700545: histone H2A type 1-B [K11251]
* 114700551: histone H2A type 1-B [K11251]
* 114700556: histone H2A type 1-B [K11251]
* 114700562: histone H2A type 1-B [K11251]
* 114700573: histone H2A type 1-B [K11251]
* 114700585: histone H2B type 1-C/E/F/G/I [K11252]
* 114700598: histone H2B type 1-C/E/F/G/I [K11252]
* 114700607: histone H2B type 1-C/E/F/G/I [K11252]
* 114700614: histone H2B type 1-C/E/F/G/I [K11252]
* 114700621: histone H2B type 1-C/E/F/G/I [K11252]
* 114700630: histone H2B type 1-C/E/F/G/I [K11252]
* 114700637: histone H2B type 1-B [K11252]
* 114700647: histone H2B type 1-K [K11252]
* 114700659: histone H2B type 1-C/E/F/G/I [K11252]
* 114700669: histone H2B type 1-F/J/L-like [K11252]
* 114700679: histone H4 [K11254]
* 114700689: histone H4 [K11254]
* 114700697: histone H4 [K11254]
* 114700703: histone H4 [K11254]
* 114700745: histone H3-like [K11253]
* 114701323: histone H2A-Bbd type 1-like [K11251]
* Cd80 (114701488): T-lymphocyte activation antigen CD80 [K05412]
* 114701680: histone H2B type 1-A [K11252]
* 114701690: histone H2A type 4 [K11251]
* Ssb (114701797): lupus La protein [K11090]
* 114702022: histone H3 [K11253]
* Ro60 (114703751): 60 kDa SS-A/Ro ribonucleoprotein [K11089]
* 114704093: histone H2A.V-like [K11251]
* C5 (114704700): complement C5 [K03994]
* 114704754: core histone macro-H2A.2 [K11251]
* C8b (114705806): complement component C8 beta chain [K03998]
* C8a (114705811): LOW QUALITY PROTEIN: complement component C8 alpha chain [K03997]
* Tnf (114705817): tumor necrosis factor [K03156]
* 114705818: H-2 class II histocompatibility antigen, I-E beta chain isoform X1 [K06752]
* 114705822: H-2 class II histocompatibility antigen, A-K alpha chain [K06752]
* 114705823: H-2 class II histocompatibility antigen, A-F alpha chain [K06752]
* 114705840: H-2 class II histocompatibility antigen, I-E beta chain [K06752]
* 114705842: H-2 class II histocompatibility antigen, E-D beta chain-like [K06752]
* 114705843: H-2 class II histocompatibility antigen, A beta chain [K06752]
* 114705860: complement C4 [K03989]
* C2 (114705865): complement C2 [K01332; EC 3.4.21.43]
* 114705896: H-2 class II histocompatibility antigen, E-K alpha chain [K06752]
* 114706250: histone H2A-Bbd type 2/3-like [K11251]
* Trim21 (114706612): LOW QUALITY PROTEIN: E3 ubiquitin-protein ligase TRIM21 [K10651; EC 2.3.2.27]
* 114707068: histone H3.3A [K11253]
* Cd40lg (114707230): CD40 ligand [K03161]
* 114708323: histone H3.3A-like [K11253]
* 114708764: cathepsin G [K01319; EC 3.4.21.20]
* C1s (114708804): complement C1s subcomponent [K01331; EC 3.4.21.42]
* C1r (114708807): complement C1r subcomponent isoform X1 [K01330; EC 3.4.21.41]
* 114709010: histone H2A.Z-like [K11251]
* 119086086: histone H2A type 1-H [K11251]
* Fcgr2a (119086087): low affinity immunoglobulin gamma Fc region receptor II-a isoform X1 [K06472]

## Compounds on the reference map, across all species
Hydrogen peroxide; Double-stranded DNA; Phosphatidylserine

## Diseases
* Systemic lupus erythematosus (H00080)

## Related pathways
* Cytokine-cytokine receptor interaction; Cell adhesion molecule (CAM) interaction; Complement and coagulation cascades; Antigen processing and presentation; JAK-STAT signaling pathway; T cell receptor signaling pathway; B cell receptor signaling pathway; Leukocyte transendothelial migration
